14 > 5 > 1 > 1 > 8
Solanum tuberosum, MapMan bin assignment (Mercator4 v7, UniTato)

Identifier: 14.5.1.1.8
Parent bin: RNA biosynthesis > DNA-binding transcriptional regulation > basic DNA-binding domain > basic leucine zipper (bZIP) domain

Genes assigned to this bin (1):
- Soltu.DM.08G011730
